Organism: Paraburkholderia acidiphila. Proteins placed by automatic annotation (unreviewed entries).

Sub-pathway: L-valine from pyruvate
Step 1 of 4: acetolactate synthase (EC 2.2.1.6). Genes: ilvN (FAZ97_04500, A0A7Z2G2V1), ilvB (FAZ97_30330, A0A7Z2GCL0), FAZ97_04495 (A0A7Z2J8V5)
  2 pyruvate + H(+) = (2S)-2-acetolactate + CO2 [RHEA:25249]
Step 2 of 4: ketol-acid reductoisomerase (NADP(+)) (EC 1.1.1.86); ketol-acid reductoisomerase [NAD(P)(+)] (EC 1.1.1.383). Genes: ilvC (FAZ97_04505, A0A7Z2G356)
  (2R)-2,3-dihydroxy-3-methylbutanoate + NADP(+) = (2S)-2-acetolactate + NADPH + H(+) [RHEA:22068]
  (2R,3R)-2,3-dihydroxy-3-methylpentanoate + NADP(+) = (S)-2-ethyl-2-hydroxy-3-oxobutanoate + NADPH + H(+) [RHEA:13493]
Step 3 of 4: dihydroxy-acid dehydratase (EC 4.2.1.9). Genes: ilvD (FAZ97_32965, A0A7Z2GDI4)
  (2R)-2,3-dihydroxy-3-methylbutanoate = 3-methyl-2-oxobutanoate + H2O [RHEA:24809]
  (2R,3R)-2,3-dihydroxy-3-methylpentanoate = (S)-3-methyl-2-oxopentanoate + H2O [RHEA:27694]
Step 3 of 4: dihydroxy-acid dehydratase (EC 4.2.1.9). Genes: ilvD (FAZ97_03610, A0A7Z2G2K2)
  (2R,3R)-2,3-dihydroxy-3-methylpentanoate = (S)-3-methyl-2-oxopentanoate + H2O [RHEA:27694]
  (2R)-2,3-dihydroxy-3-methylbutanoate = 3-methyl-2-oxobutanoate + H2O [RHEA:24809]
Step 4 of 4: branched-chain-amino-acid transaminase (EC 2.6.1.42). Genes: ilvE (FAZ97_11605, A0A7Z2JA17)
  L-isoleucine + 2-oxoglutarate = (S)-3-methyl-2-oxopentanoate + L-glutamate [RHEA:24801]
  L-leucine + 2-oxoglutarate = 4-methyl-2-oxopentanoate + L-glutamate [RHEA:18321]
  L-valine + 2-oxoglutarate = 3-methyl-2-oxobutanoate + L-glutamate [RHEA:24813]

Pathway: L-valine biosynthesis (amino-acid biosynthesis) in Paraburkholderia acidiphila.
